MapMan bin: RNA processing > pre-mRNA splicing > spliceosome-associated non-snRNP factor activities > splicing factor (RS31/40/41)
Species: Aquilegia oxysepala
Database: MapMan bin assignment (PLAZA 5.0)
Identifier: 16.2.6.3
Parent bin: RNA processing > pre-mRNA splicing > spliceosome-associated non-snRNP factor activities

Genes assigned to this bin (4):
Aqoxy5G04321 Aqoxy7G00037 Aqoxy7G00447 Aqoxy7G00448
